Pathway: Two-component system - Leuconostoc pseudomesenteroides
KEGG pathway lpse02020
Organism: Leuconostoc pseudomesenteroides (Prokaryotes > Bacteria > Bacilli > Leuconostoc)
Projected from a reference pathway through KEGG orthologs, so not all of it need apply to this organism.
Class: Environmental Information Processing > Signal transduction

[Interactions and regulation (reference wiring, genes placed by orthology)]
  Orthophosphate is linked to FGL85_05455 [phoR] (relation type not given).
  FGL85_05455 [phoR] activates FGL85_05445 [phoB1] by phosphorylation.
  walK activates FGL85_02825 [vicR] by phosphorylation.
  Bacitracin is linked to the complex of FGL85_07110 [braE] + FGL85_07105 [braD] (relation type not given).
  FGL85_03650 [ciaH] inhibits FGL85_03645 [ciaR].
  FGL85_03645 [ciaR] induces expression of FGL85_03645 [ciaR] and FGL85_03650 [ciaH].
  FGL85_10850 [arlS] activates FGL85_10855 [arlR] by phosphorylation.
  FGL85_07110 [braE] activates FGL85_07100 [braS].
  FGL85_07100 [braS] activates FGL85_07095 [braR] by phosphorylation.
  FGL85_07095 [braR] induces expression of FGL85_07105 [braD] and FGL85_07110 [braE].

[Genes]
  FGL85_05455: histidine kinase [K07636; EC 2.7.13.3]
  FGL85_05445: response regulator transcription factor [K07658]
  FGL85_05450: phosphate ABC transporter substrate-binding protein [K02040]
  pstS (FGL85_05460): phosphate ABC transporter substrate-binding protein PstS family protein [K02040]
  FGL85_02845: PDZ domain-containing protein [K04771; EC 3.4.21.107]
  FGL85_03655: serine protease [K04771; EC 3.4.21.107]
  walK (FGL85_02830): cell wall metabolism sensor histidine kinase WalK [K07652; EC 2.7.13.3]
  FGL85_02825: response regulator transcription factor [K07668]
  dnaA (FGL85_02320): chromosomal replication initiator protein DnaA [K02313]
  FGL85_07110: FtsX-like permease family protein [K19084]
  FGL85_07105: ABC transporter ATP-binding protein [K19083]
  FGL85_07100: HAMP domain-containing histidine kinase [K19081; EC 2.7.13.3]
  FGL85_07095: response regulator transcription factor [K19082]
  dltA (FGL85_03605): D-alanine--poly(phosphoribitol) ligase subunit DltA [K03367; EC 6.1.1.13]
  dltB (FGL85_03610): D-alanyl-lipoteichoic acid biosynthesis protein DltB [K03739]
  dltC (FGL85_03615): D-alanine--poly(phosphoribitol) ligase subunit DltC [K14188; EC 6.1.1.13]
  dltD (FGL85_03620): D-alanyl-lipoteichoic acid biosynthesis protein DltD [K03740]
  mprF (FGL85_00095): bifunctional lysylphosphatidylglycerol flippase/synthetase MprF [K14205; EC 2.3.2.3]
  FGL85_03650: HAMP domain-containing histidine kinase [K14982; EC 2.7.13.3]
  FGL85_03645: response regulator transcription factor [K14983]
  FGL85_00715: M15 family metallopeptidase [K07260; EC 3.4.17.14]
  FGL85_08050: M15 family metallopeptidase [K07260; EC 3.4.17.14]
  FGL85_10850: HAMP domain-containing histidine kinase [K18940; EC 2.7.13.3]
  FGL85_10855: response regulator transcription factor [K18941]
  citC (FGL85_07370): [citrate (pro-3S)-lyase] ligase [K01910; EC 6.2.1.22]
  citD (FGL85_07375): citrate lyase acyl carrier protein [K01646]
  citE (FGL85_07380): citrate (pro-3S)-lyase subunit beta [K01644; EC 4.1.3.34]
  citF (FGL85_07385): citrate lyase subunit alpha [K01643; EC 2.8.3.10]
  citG (FGL85_07390): triphosphoribosyl-dephospho-CoA synthase CitG [K13927; EC 2.7.7.61, 2.4.2.52]
  FGL85_07365: NADP-dependent malic enzyme [K00027; EC 1.1.1.38]
  FGL85_02350: response regulator transcription factor [K07707]
  uhpT (FGL85_07270): hexose-6-phosphate:phosphate antiporter [K07784]
  glnA (FGL85_06195): type I glutamate--ammonia ligase [K01915; EC 6.3.1.2]
  FGL85_03845: thiolase family protein [K00626; EC 2.3.1.9]
  FGL85_05325: cytochrome ubiquinol oxidase subunit I [K00425; EC 7.1.1.7]
  cydB (FGL85_05330): cytochrome d ubiquinol oxidase subunit II [K00426; EC 7.1.1.7]
  FGL85_07955: UDP-N-acetylglucosamine 2-epimerase (non-hydrolyzing) [K01791; EC 5.1.3.14]
  FGL85_08705: UDP-N-acetylglucosamine 2-epimerase (non-hydrolyzing) [K01791; EC 5.1.3.14]
